Vitamin B6 metabolism - Micromys minutus (European harvest mouse)
KEGG pathway mmiu00750
Organism: Micromys minutus (European harvest mouse)
The steps and any description are KEGG's general ones. This genome's genes are matched to them by orthology.
Only part of this genome's gene assignments is listed here.
Class: Metabolism > Metabolism of cofactors and vitamins

Reactions
Pyridoxal => 4-Pyridoxate. Pyridoxal + Oxygen + H2O <=> 4-Pyridoxate + Hydrogen peroxide (R01709, EC 1.2.3.1). Catalysed by aldehyde oxidase: AOX1 (308433108), LOC308433109 (308433109), LOC308433111 (308433111), LOC308433113 (308433113).
